AGORA2 Escherichia coli ERR2221250: Vitamin B12 metabolism
Organism: Escherichia coli ERR2221250
18 reactions and 7 genes.

reaction | equation | compartment | EC | gene rule | PMID
CBIAT: Cobinamide adenyltransferase | ATP + Cobinamide + H+ <-> Adenosyl cobinamide + triphosphate(5-) | cytosol | 2.5.1.17 | ERR2221250.contigs.RAST.CDS.1129 | -
ADOCBIK: Adenosyl cobinamide kinase | Adenosyl cobinamide + ATP -> Adenosyl cobinamide phosphate + ADP + H+ | cytosol | 2.7.1.156 | ERR2221250.contigs.RAST.CDS.452 | -
ACBIPGT: Adenosyl cobinamide phosphate guanyltransferase | Adenosyl cobinamide phosphate + GTP + H+ -> Adenosine-GDP-cobinamide + Diphosphate | cytosol | 2.7.1.156 | ERR2221250.contigs.RAST.CDS.452 | -
ADOCBLS: Adenosylcobalamin 5-phosphate synthase | Adenosine-GDP-cobinamide + N1-(alpha-D-ribosyl)-5,6-dimethylbenzimidazole -> Adenosylcobalamin + GMP + H+ | cytosol | 3.1.3.73 | ERR2221250.contigs.RAST.CDS.451 | -
CBLAT: cob(I)alamin adenosyltransferase | ATP + Cob(I)alamin + H+ <-> Adenosylcobalamin + triphosphate(5-) | cytosol | 2.5.1.17 | - | -
ADOCBIK2: Adenosyl cobinamide kinase (GTP) | Adenosyl cobinamide + GTP -> Adenosyl cobinamide phosphate + GDP + H+ | cytosol | 2.7.1.156 | ERR2221250.contigs.RAST.CDS.452 | -
CPC4MT: precorrin-4 C11-methyltransferase | S-Adenosyl-L-methionine + cobalt-precorrin 4 -> S-Adenosyl-L-homocysteine + cobalt-precorrin 5 + H+ | cytosol | 2.1.1.133 | - | -
P1CM: S adenosyl L methionine precorrin 1 C methyltransferase | S-Adenosyl-L-methionine + Precorrin 1 <-> S-Adenosyl-L-homocysteine + dihydrosirohydrochlorin | cytosol | - | ERR2221250.contigs.RAST.CDS.4773 | -
UPP3MT3: S adenosyl L methionine uroporphyrinogen III C methyltransferase | S-Adenosyl-L-methionine + Uroporphyrinogen III <-> S-Adenosyl-L-homocysteine + H+ + Precorrin 1 | cytosol | - | ERR2221250.contigs.RAST.CDS.4773 | -
SHCHD2: sirohydrochlorin dehydrogenase (NAD) | dihydrosirohydrochlorin + NAD+ -> H+ + NADH + sirohydrochlorin | cytosol | 1.3.1.76, 2.1.1.107 | - | -
SHCHF: sirohydrochlorin ferrochelatase | Fe2+ + sirohydrochlorin -> 3 H+ + Siroheme | cytosol | 2.1.1.107, 1.3.1.76, 4.99.1.4 | ERR2221250.contigs.RAST.CDS.4773 | -
CPC5MT: precorrin-5 C1-methyltransferase | S-Adenosyl-L-methionine + cobalt-precorrin 5 + H2O -> Acetaldehyde + S-Adenosyl-L-homocysteine + cobalt-precorrin 6 + H+ | cytosol | 2.1.1.- | - | -
CPPPGO2: Oxygen Independent coproporphyrinogen-III oxidase | 2 S-Adenosyl-L-methionine + Coproporphyrinogen III -> 2 CO2 + 2 5-Deoxyadenosine + 2 L-methionine + Protoporphyrinogen IX | cytosol | 1.3.99.22 | ERR2221250.contigs.RAST.CDS.2107 | -
PPPGO3: protoporphyrinogen oxidase (anaerobic) | 3 Fumarate + Protoporphyrinogen IX -> Protoporphyrin + 3 Succinate | cytosol | 1.3.3.4 | ERR2221250.contigs.RAST.CDS.987 | -
CYRDAR: cob(II)yrinic acid a,c-diamide reductase | 2 Cob(II)yrinate a,c diamide + NADH -> 2 Cob(I)yrinate a,c diamide + H+ + NAD+ | cytosol | 1.16.8.1 | - | -
CYRDAAT: cob(I)yrinic acid a,c-diamide adenosyltransferase | ATP + Cob(I)yrinate a,c diamide + H+ -> Adenosyl cobyrinate diamide + triphosphate(5-) | cytosol | 2.5.1.17 | ERR2221250.contigs.RAST.CDS.1129 | -
LTHRK: L threonine kinase | ATP + L-threonine -> ADP + H+ + L-Threonine O-3-phosphate | cytosol | 2.7.1.177 | - | -
RZ5PP: alpha-ribazole 5-phosphate phosphatase | N1-(5-Phospho-alpha-D-ribosyl)-5,6-dimethylbenzimidazole + H2O -> phosphate + N1-(alpha-D-ribosyl)-5,6-dimethylbenzimidazole | cytosol | 3.1.3.- | ERR2221250.contigs.RAST.CDS.2219 | -